MapMan bin: Protein homeostasis > ubiquitin-proteasome system > ubiquitin-fold protein conjugation > ubiquitin conjugation (ubiquitylation) > ubiquitin receptor regulatory protein (DA1)
Species: Solanum tuberosum
Database: MapMan bin assignment (PLAZA 5.0)
Identifier: 19.2.2.1.6
Parent bin: Protein homeostasis > ubiquitin-proteasome system > ubiquitin-fold protein conjugation > ubiquitin conjugation (ubiquitylation)

Genes assigned to this bin (5):
- PGSC0003DMG400012583
- LOC102593048 (protein DA1-related 2)
- PGSC0003DMG400021700
- LOC102580107 (protein DA1-related 1)
- LOC102593465 (protein DA1)
